Organism: Pseudoalteromonas luteoviolacea DSM 6061. Proteins placed by automatic annotation (unreviewed entries).

Sub-pathway: (S)-tetrahydrodipicolinate from L-aspartate
Step 1 of 4: aspartate kinase (EC 2.7.2.4). Genes: N475_21535 (A0A166VF66), N475_03930 (A0A166VPN2)
  L-aspartate + ATP = 4-phospho-L-aspartate + ADP [RHEA:23776]
Step 1 of 4: aspartate kinase (EC 2.7.2.4); homoserine dehydrogenase (EC 1.1.1.3). Genes: N475_23460 (A0A166UY01), thrA (N475_10160, A0A166YJ81)
  L-aspartate + ATP = 4-phospho-L-aspartate + ADP [RHEA:23776]
  L-homoserine + NADP(+) = L-aspartate 4-semialdehyde + NADPH + H(+) [RHEA:15761]
  L-homoserine + NAD(+) = L-aspartate 4-semialdehyde + NADH + H(+) [RHEA:15757]
Step 2 of 4: aspartate-semialdehyde dehydrogenase (EC 1.2.1.11). Genes: asd (N475_21445, A0A166VH81), asd (N475_17160, A0A166WA14)
  L-aspartate 4-semialdehyde + phosphate + NADP(+) = 4-phospho-L-aspartate + NADPH + H(+) [RHEA:24284]
Step 3 of 4: 4-hydroxy-tetrahydrodipicolinate synthase (EC 4.3.3.7). Genes: dapA (N475_23555, A0A166UYL3), N475_14955 (A0A166X0N6)
  L-aspartate 4-semialdehyde + pyruvate = (2S,4S)-4-hydroxy-2,3,4,5-tetrahydrodipicolinate + H2O + H(+) [RHEA:34171]
Step 4 of 4: 4-hydroxy-tetrahydrodipicolinate reductase (EC 1.17.1.8). Genes: dapB (N475_00130, A0A162A2U8)
  (S)-2,3,4,5-tetrahydrodipicolinate + NAD(+) + H2O = (2S,4S)-4-hydroxy-2,3,4,5-tetrahydrodipicolinate + NADH + H(+) [RHEA:35323]
  (S)-2,3,4,5-tetrahydrodipicolinate + NADP(+) + H2O = (2S,4S)-4-hydroxy-2,3,4,5-tetrahydrodipicolinate + NADPH + H(+) [RHEA:35331]

Sub-pathway: LL-2,6-diaminopimelate from (S)-tetrahydrodipicolinate (succinylase route)
Step 1 of 3: 2,3,4,5-tetrahydropyridine-2,6-dicarboxylate N-succinyltransferase (EC 2.3.1.117). Genes: dapD (N475_20620, A0A161ZUB5)
  (S)-2,3,4,5-tetrahydrodipicolinate + succinyl-CoA + H2O = (S)-2-succinylamino-6-oxoheptanedioate + CoA [RHEA:17325]
Step 3 of 3: succinyl-diaminopimelate desuccinylase (EC 3.5.1.18). Genes: dapE (N475_22180, A0A166V9E0)
  N-succinyl-(2S,6S)-2,6-diaminopimelate + H2O = (2S,6S)-2,6-diaminopimelate + succinate [RHEA:22608]

Sub-pathway: DL-2,6-diaminopimelate from LL-2,6-diaminopimelate
Step 1 of 1: diaminopimelate epimerase (EC 5.1.1.7). Genes: dapF (N475_12250, A0A166XEE9)
  (2S,6S)-2,6-diaminopimelate = meso-2,6-diaminopimelate [RHEA:15393]

Sub-pathway: L-lysine from DL-2,6-diaminopimelate
Step 1 of 1: diaminopimelate decarboxylase (EC 4.1.1.20). Genes: lysA (N475_12245, A0A166XEE3)
  meso-2,6-diaminopimelate + H(+) = L-lysine + CO2 [RHEA:15101]

Pathway: L-lysine biosynthesis via DAP pathway (amino-acid biosynthesis) in Pseudoalteromonas luteoviolacea DSM 6061.
